Organism: Blautia faecicola. Proteins placed by automatic annotation (unreviewed entries).

Sub-pathway: L-serine from 3-phospho-D-glycerate
Step 1 of 3: phosphoglycerate dehydrogenase (EC 1.1.1.95); 2-oxoglutarate reductase (EC 1.1.1.399). Genes: ETP43_06650 (A0A4Q1RGZ3)
  (2R)-3-phosphoglycerate + NAD(+) = 3-phosphooxypyruvate + NADH + H(+) [RHEA:12641]
  (R)-2-hydroxyglutarate + NAD(+) = 2-oxoglutarate + NADH + H(+) [RHEA:49612]
Step 2 of 3: phosphoserine transaminase (EC 2.6.1.52). Genes: serC (ETP43_06645, A0A4Q1RGY6)
  O-phospho-L-serine + 2-oxoglutarate = 3-phosphooxypyruvate + L-glutamate [RHEA:14329]
  4-(phosphooxy)-L-threonine + 2-oxoglutarate = (R)-3-hydroxy-2-oxo-4-phosphooxybutanoate + L-glutamate [RHEA:16573]

Pathway: L-serine biosynthesis (amino-acid biosynthesis) in Blautia faecicola.
